Reactions with no subsystem in Salinispora arenicola CNS 205
Subsystem of EMBL GEMs Salinispora arenicola CNS 205, a genome-scale metabolic model of Salinispora arenicola CNS 205. It holds 21 reactions and 13 genes.

1. 4 carboxymuconolactone decarboxylase, EC 4.1.1.44
   4-Carboxymuconolactone => CO2 + H+ + 5-Oxo-4,5-dihydrofuran-2-acetate  (cytosol)

2. 3 hydroxyacyl CoA dehydratase  3 hydroxydodecanoyl CoA
   (S)-3-Hydroxydodecanoyl-CoA <=> H2O + Trans Dodec 2 enoyl CoA  (cytosol)
   Genes: FB564_RS05555 or WP_012180523.1

3. NAD(P)H-flavin oxidoreductase, EC 1.5.1.39
   Reduced FMN + Nicotinamide adenine dinucleotide phosphate => FMN + H+ + Nicotinamide adenine dinucleotide phosphate - reduced  (cytosol)
   Genes: FB564_RS15685

4. 3 hydroxyacyl CoA dehydrogenase  acetoacetyl CoA
   Acetoacetyl-CoA + H+ + Nicotinamide adenine dinucleotide - reduced <=> Nicotinamide adenine dinucleotide + S 3 Hydroxybutyryl CoA  (cytosol)
   Genes: FB564_RS12390

5. 3 hydroxyacyl CoA dehydratase  3 hydroxybutanoyl CoA
   S 3 Hydroxybutyryl CoA <=> Crotonoyl-CoA + H2O  (cytosol)
   Genes: FB564_RS05555 or WP_012180523.1

6. IMP cyclohydrolase, EC 3.5.4.10
   5-Formamido-1-(5-phospho-D-ribosyl)imidazole-4-carboxamide => H2O + IMP  (cytosol)
   Genes: WP_012180803.1

7. Acetohydroxy acid isomeroreductase, EC 1.1.1.86
   (S)-2-Acetolactate + H+ + Nicotinamide adenine dinucleotide phosphate - reduced => (R)-2,3-Dihydroxy-3-methylbutanoate + Nicotinamide adenine dinucleotide phosphate  (cytosol)
   Genes: WP_012181343.1

8. 3-ketoacyl-CoA thiolase, EC 2.3.1.9
   3-Oxohexanoyl-CoA + Coenzyme A => Acetyl-CoA + Butanoyl-CoA  (cytosol)
   Genes: WP_012180396.1 or FB564_RS07075

9. 3-ketoacyl-CoA thiolase, EC 2.3.1.9
   3-Oxooctanoyl-CoA + Coenzyme A => Acetyl-CoA + Hexanoyl-CoA (n-C6:0CoA)  (cytosol)
   Genes: WP_012180396.1 or FB564_RS07075

10. 3-ketoacyl-CoA thiolase, EC 2.3.1.9
   3-Oxodecanoyl-CoA + Coenzyme A => Acetyl-CoA + Octanoyl-CoA (n-C8:0CoA)  (cytosol)
   Genes: WP_012180396.1 or FB564_RS07075

11. 3-ketoacyl-CoA thiolase, EC 2.3.1.9
   3-Oxododecanoyl-CoA + Coenzyme A => Acetyl-CoA + Decanoyl-CoA (n-C10:0CoA)  (cytosol)
   Genes: WP_012180396.1 or FB564_RS07075

12. 3-ketoacyl-CoA thiolase, EC 2.3.1.9
   3-Oxotetradecanoyl-CoA + Coenzyme A => Acetyl-CoA + Dodecanoyl-CoA (n-C12:0CoA)  (cytosol)
   Genes: WP_012180396.1 or FB564_RS07075

13. 3-ketoacyl-CoA thiolase, EC 2.3.1.9
   3-Oxohexadecanoyl-CoA + Coenzyme A => Acetyl-CoA + Tetradecanoyl-CoA (n-C14:0CoA)  (cytosol)
   Genes: WP_012180396.1 or FB564_RS07075

14. OP4ENH3, EC 4.2.1.80
   H2O + 2-Oxopent-4-enoate => 4-Hydroxy-2-oxopentanoate  (cytosol)
   Genes: WP_012184564.1

15. HOPNTAL3, EC 4.1.3.39
   4-Hydroxy-2-oxopentanoate => Acetaldehyde + Pyruvate  (cytosol)
   Genes: WP_012183930.1

16. Phosphoglycerate mutase, EC 5.4.2.12
   3-Phospho-D-glycerate <=> D-Glycerate 2-phosphate  (cytosol)
   Genes: WP_012183884.1

17. Cysteine lyase (nadph)
   L-Cysteine + H+ + Nicotinamide adenine dinucleotide phosphate - reduced => L-Alanine + Hydrogen sulfide + Nicotinamide adenine dinucleotide phosphate  (cytosol)
   Genes: WP_041165901.1

18. Biomass reaction
   0.000215957 10-Formyltetrahydrofolate + 0.497466 L-Alanine + 0.000215957 S-Adenosyl-L-methionine + 0.286451 L-Arginine + 0.233442 L-Asparagine + 0.233442 L-Aspartate + 52.4155 ATP + 0.00504062 Calcium + 0.00504062 Chloride + 0.000557809 Coenzyme A + 9.68419e-05 Co2+ + 0.129292 CTP + 0.000686609 Cu2+ + 0.0886878 L-Cysteine + 0.0253397 DATP + 0.0261638 DCTP + 0.0261638 DGTP + 0.0253397 DTTP + 0.000215957 Flavin adenine dinucleotide oxidized + 0.00650293 Fe2+ + 0.00756142 Fe3+ + 0.254849 L-Glutamine + 0.254849 L-Glutamate + 0.59329 Glycine + 0.208303 GTP + 47.0666 H2O + 0.0917461 L-Histidine + 0.281354 L-Isoleucine + 0.189029 Potassium + 0.436303 L-Leucine + 0.332324 L-Lysine + 0.148832 L-Methionine + 0.00840103 Magnesium + 0.000215957 5,10-Methylenetetrahydrofolate + 0.000669178 Mn2+ + 9.68419e-05 Menaquinol 8 + 0.00177318 Nicotinamide adenine dinucleotide + 0.000432883 Nicotinamide adenine dinucleotide phosphate + 0.179414 L-Phenylalanine + 0.214074 L-Proline + 0.000215957 Pyridoxal 5'-phosphate + 0.000215957 Riboflavin + 0.208977 L-Serine + 0.004201 Sulfate + 0.000215957 5,6,7,8-Tetrahydrofolate + 0.000215957 Thiamine diphosphate + 0.245675 L-Threonine + 0.0550478 L-Tryptophan + 0.133541 L-Tyrosine + 0.0968419 Undecaprenyl-diphospho-N-acetylmuramoyl-(N-acetylglucosamine)-L-ala-D-glu-meso-2,6-diaminopimeloyl-D-ala-D-ala + 0.139553 UTP + 0.409798 L-Valine + 0.000330231 Zinc => 52.2462 ADP + 52.2462 H+ + 52.242 Phosphate + 0.749462 Diphosphate  (cytosol)

19. Cystathionine g lyase
   H2O + L Cystathionine => 2-Oxobutanoate + L-Cysteine + Ammonium  (cytosol)
   Genes: WP_012182345.1

20. O succinylhomoserine lyase  L cysteine
   L-Cysteine + O-Succinyl-L-homoserine => H+ + Succinate + L Cystathionine  (cytosol)

21. Cystathionine b lyase
   H2O + L Cystathionine => L-Homocysteine + Ammonium + Pyruvate  (cytosol)
   Genes: WP_012182345.1

Genes: WP_041165901.1, WP_012182345.1, FB564_RS05555, WP_012180523.1, FB564_RS15685, FB564_RS12390, WP_012183930.1, WP_012180803.1, WP_012181343.1, WP_012180396.1, FB564_RS07075, WP_012184564.1, WP_012183884.1